Tryptophan metabolism - Collimonas pratensis
KEGG pathway cpra00380
Organism: Collimonas pratensis (Prokaryotes > Bacteria > Betaproteobacteria > Collimonas)
The steps and any description are KEGG's general ones. This genome's genes are matched to them by orthology.
Class: Metabolism > Amino acid metabolism

Reactions:
- L-Tryptophan => L-Formylkynurenine. L-Tryptophan + Oxygen <=> L-Formylkynurenine (R00678, EC 1.13.11.11). Catalysed by tryptophan 2,3-dioxygenase: kynA (CPter91_4082).
- L-Formylkynurenine => L-Kynurenine. L-Formylkynurenine + H2O <=> Formate + L-Kynurenine (R01959, EC 3.5.1.9). Catalysed by arylformamidase: kynB (CPter91_4079).
- 3-Hydroxy-L-kynurenine => 3-Hydroxyanthranilate. 3-Hydroxy-L-kynurenine + H2O <=> 3-Hydroxyanthranilate + L-Alanine (R02668, EC 3.7.1.3). Catalysed by kynureninase: kynU (CPter91_4080).
- 3-Hydroxyanthranilate => Cinnavalininate. 2 3-Hydroxyanthranilate + 4 Oxygen <=> Cinnavalininate + 2 Superoxide + 2 Hydrogen peroxide + 2 H+ (R02670, EC 1.11.1.21, 1.11.1.6). Catalysed by catalase: CPter91_2867; catalase-peroxidase: katG (CPter91_3337).
- Indole-3-acetaldehyde => Indole-3-acetate. Indole-3-acetaldehyde + NAD+ + H2O <=> Indole-3-acetate + NADH + H+ (R02678, EC 1.2.1.3). Catalysed by aldehyde dehydrogenase (NAD+): CPter91_0027, CPter91_0400.
- (Indol-3-yl)acetamide => Indole-3-acetate. (Indol-3-yl)acetamide + H2O <=> Indole-3-acetate + Ammonia (R03096, EC 3.5.1.4). Catalysed by amidase: CPter91_0156.
- L-Formylkynurenine => Formylanthranilate. L-Formylkynurenine + H2O <=> Formylanthranilate + L-Alanine (R03936, EC 3.7.1.3). Catalysed by kynureninase: kynU.
- Formylanthranilate => Anthranilate. Formylanthranilate + H2O <=> Formate + Anthranilate (R00988, EC 3.5.1.9). Catalysed by arylformamidase: kynB.
- L-Kynurenine => Anthranilate. L-Kynurenine + H2O <=> Anthranilate + L-Alanine (R00987, EC 3.7.1.3). Catalysed by kynureninase: kynU.
- 2-Oxoadipate => Glutaryl-CoA. 2-Oxoadipate + CoA + NAD+ <=> Glutaryl-CoA + CO2 + NADH + H+ (R01933, EC 1.2.1.-). Catalysed by dihydrolipoyl dehydrogenase: lpdA (CPter91_2296), lpdA (CPter91_4383); 2-oxoglutarate dehydrogenase E2 component (dihydrolipoamide succinyltransferase): sucB (CPter91_2295).
- Glutaryl-CoA => Crotonoyl-CoA. Glutaryl-CoA + Electron-transferring flavoprotein <=> Crotonoyl-CoA + Reduced electron-transferring flavoprotein + CO2 (R02488, EC 1.3.8.6). Catalysed by glutaryl-CoA dehydrogenase: CPter91_3351.
- Crotonoyl-CoA => (S)-3-Hydroxybutanoyl-CoA. (S)-3-Hydroxybutanoyl-CoA <=> Crotonoyl-CoA + H2O (R03026, EC 4.2.1.17). Catalysed by enoyl-CoA hydratase: CPter91_0819; 3-hydroxyacyl-CoA dehydrogenase / enoyl-CoA hydratase / 3-hydroxybutyryl-CoA epimerase: CPter91_3867.
- (S)-3-Hydroxybutanoyl-CoA => Acetoacetyl-CoA. (S)-3-Hydroxybutanoyl-CoA + NAD+ <=> Acetoacetyl-CoA + NADH + H+ (R01975, EC 1.1.1.35). Catalysed by 3-hydroxyacyl-CoA dehydrogenase / enoyl-CoA hydratase / 3-hydroxybutyryl-CoA epimerase: CPter91_3867.
- Acetoacetyl-CoA => Acetyl-CoA. 2 Acetyl-CoA <=> CoA + Acetoacetyl-CoA (R00238, EC 2.3.1.9). Catalysed by acetyl-CoA C-acetyltransferase: CPter91_0566, CPter91_3866, CPter91_5341.
- 5-Hydroxy-N-formylkynurenine => 5-Hydroxykynurenine. 5-Hydroxy-N-formylkynurenine + H2O <=> 5-Hydroxykynurenine + Formate (R04911, EC 3.5.1.9). Catalysed by arylformamidase: kynB.
- 5-Hydroxyindoleacetaldehyde => 5-Hydroxyindoleacetate. 5-Hydroxyindoleacetaldehyde + NAD+ + H2O <=> 5-Hydroxyindoleacetate + H+ + NADH (R04903, EC 1.2.1.3). Catalysed by aldehyde dehydrogenase (NAD+): CPter91_0027, CPter91_0400.
